Pathway: alpha-Linolenic acid metabolism - Kushneria marisflavi
KEGG pathway kma00592
Organism: Kushneria marisflavi (Prokaryotes > Bacteria > other Gammaproteobacteria > Kushneria)
The steps and any description are KEGG's general ones. This genome's genes are matched to them by orthology.
Class: Metabolism > Lipid metabolism

[Reactions]
Phosphatidylcholine => (9Z,12Z,15Z)-Octadecatrienoic acid. Phosphatidylcholine + H2O <=> 1-Acyl-sn-glycero-3-phosphocholine + (9Z,12Z,15Z)-Octadecatrienoic acid (R07859, EC 3.1.1.4). Catalysed by phospholipase A1/A2: B9H00_14550.
Phosphatidylcholine => (9Z,12Z,15Z)-Octadecatrienoic acid. Phosphatidylcholine + H2O <=> 2-Acyl-sn-glycero-3-phosphocholine + (9Z,12Z,15Z)-Octadecatrienoic acid (R07860, EC 3.1.1.32). Catalysed by phospholipase A1/A2: B9H00_14550.
